Path2Models BMID000000141232: Benzoate degradation
Organism: Burkholderia vietnamiensis (strain G4 / LMG 22486)
30 reactions and 101 genes.
The model assigns no subsystems; reactions are grouped by the KEGG pathway of their KEGG reaction, so a group may be only a fragment of its pathway. Arrows are two-way because the pipeline did not curate directions.

- H2O + crotonoyl-CoA(4-) <=> (S)-3-hydroxybutanoyl-CoA(4-) in the intracellular. (S)-3-Hydroxybutanoyl-CoA hydro-lyase (EC 4.2.1.-, 4.2.1.116, 4.2.1.17, 4.2.1.55), encoded by Bcep1808_0521 or Bcep1808_3006 or Bcep1808_4573 or MetaCyc_GJNA_3407_MONOMER or MetaCyc_GJNA_5150_MONOMER or MetaCyc_GJNA_5501_MONOMER. KEGG R03026.
- H(+) + acetoacetyl-CoA(4-) + NADPH <=> (S)-3-hydroxybutanoyl-CoA(4-) + NADP(+) in the intracellular. (S)-3-Hydroxybutanoyl-CoA:NADP+ oxidoreductase (EC 1.1.1.157, 1.1.1.35), encoded by Bcep1808_3392 or Bcep1808_5069 or Bcep1808_5645 or Bcep1808_1838 or Bcep1808_2826 or Bcep1808_2976. KEGG R01976.
- H2O + 3,4-dihydroxybenzoate + NADP(+) <=> H(+) + 4-hydroxybenzoate + dioxygen + NADPH in the intracellular. 4-hydroxybenzoate,NADPH:oxygen oxidoreductase (3-hydroxylating) (EC 1.14.13.2, 1.14.13.33), encoded by Bcep1808_3744 or MetaCyc_GJNA_3825_MONOMER. KEGG R01298.
- H2O + 3,4-dihydroxybenzoate + NAD(+) <=> H(+) + NADH(2-) + 4-hydroxybenzoate + dioxygen in the intracellular. 4-hydroxybenzoate,NADH:oxygen oxidoreductase (3-hydroxylating) (EC 1.14.13.33), encoded by Bcep1808_3744. KEGG R01296.
- H2O + 4-hydroxybenzoyl-CoA(4-) <=> H(+) + CoA + 4-hydroxybenzoate in the intracellular. 4-Hydroxybenzoyl-CoA hydrolase (EC 3.1.2.23), encoded by MetaCyc_GJNA_759_MONOMER. KEGG R01301.
- H(+) + NADH(2-) + benzene + dioxygen <=> cis-1,2-dihydrobenzene-1,2-diol + NAD(+) in the intracellular. benzene,NADH:oxygene 1,2-oxidoreductase (EC 1.14.12.3), encoded by Bcep1808_4164 or Bcep1808_4165. KEGG R03543.
- H2O + phenol + NAD(+) <=> H(+) + NADH(2-) + benzene + dioxygen in the intracellular. phenol hydroxylase (EC 1.14.13.-), encoded by Bcep1808_7593 or Bcep1808_7594 or Bcep1808_7595 or Bcep1808_7596 or Bcep1808_7597 or Bcep1808_7598. KEGG R10042.
- H(+) + NADH(2-) + phenol + dioxygen <=> catechol + H2O + NAD(+) in the intracellular. phenol hydroxylase (EC 1.14.13.-, 1.14.13.29, 1.14.13.7), encoded by Bcep1808_7593 or Bcep1808_7594 or Bcep1808_7595 or Bcep1808_7596 or Bcep1808_7597 or Bcep1808_7598. KEGG R10043.
- NADH(2-) + CO(2) + catechol <=> (1R,6S)-1,6-dihydroxycyclohexa-2,4-diene-1-carboxylate + NAD(+) in the intracellular. (1R,6S)-1,6-dihydroxycyclohexa-2,4-diene-1-carboxylate:NAD+ oxidoreductase (decarboxylating) (EC 1.3.1.25), encoded by Bcep1808_5828 or MetaCyc_GJNA_5916_MONOMER. KEGG R00813.
- H(+) + NADH(2-) + benzoate + dioxygen <=> (1R,6S)-1,6-dihydroxycyclohexa-2,4-diene-1-carboxylate + NAD(+) in the intracellular. R05621 (EC 1.14.12.10), encoded by Bcep1808_5825 or Bcep1808_5826 or Bcep1808_5827. KEGG R05621.
- H(+) + benzoate + dioxygen + NADPH <=> (1R,6S)-1,6-dihydroxycyclohexa-2,4-diene-1-carboxylate + NADP(+) in the intracellular. R05622 (EC 1.14.12.10), encoded by Bcep1808_5825 or Bcep1808_5826 or Bcep1808_5827. KEGG R05622.
- 2-Hydroxymuconate semialdehyde + H2O + NAD(+) <=> H(+) + NADH(2-) + (3E)-2-oxohex-3-enedioate in the intracellular. 2-Hydroxymuconate semialdehyde:NAD+ 6-oxidoreductase (EC 1.2.1.-, 1.2.1.32, 1.2.1.85), encoded by Bcep1808_7602 or MetaCyc_GJNA_7693_MONOMER. KEGG R02762.
- (3E)-2-oxohex-3-enedioate <=> (3E)-2-oxohex-3-enedioate in the intracellular. R03966 (EC 5.3.2.-, 5.3.2.6), encoded by Bcep1808_4282 or Bcep1808_7607 or MetaCyc_GJNA_7698_MONOMER or MetaCyc_GJNA_4312_MONOMER or MetaCyc_GJNA_4364_MONOMER. KEGG R03966.
- H(+) + (3E)-2-oxohex-3-enedioate <=> CO(2) + 2-Hydroxy-2,4-pentadienoate in the intracellular. 4-Oxalocrotonate carboxy-lyase (EC 4.1.1.77), encoded by Bcep1808_7606 or MetaCyc_GJNA_4889_MONOMER or MetaCyc_GJNA_5469_MONOMER or MetaCyc_GJNA_7694_MONOMER or MetaCyc_GJNA_7697_MONOMER. KEGG R02602.
- H2O + 2-Hydroxy-2,4-pentadienoate <=> 4-hydroxy-2-oxopentanoate in the intracellular. R02601 (EC 4.2.1.-, 4.2.1.80), encoded by Bcep1808_5386 or Bcep1808_7603 or MetaCyc_GJNA_5741_MONOMER. KEGG R02601.
- pyruvate + acetaldehyde <=> 4-hydroxy-2-oxopentanoate in the intracellular. 4-hydroxy-2-oxopentanoate pyruvate-lyase (acetaldehyde-forming) (EC 4.1.3.39), encoded by Bcep1808_5384 or Bcep1808_7605 or MetaCyc_GJNA_7696_MONOMER or MetaCyc_GJNA_5467_MONOMER. KEGG R00750.
- 2-Hydroxymuconate semialdehyde + H2O <=> H(+) + formate + 2-Hydroxy-2,4-pentadienoate in the intracellular. 2-hydroxymuconate-semialdehyde formylhydrolase (EC 3.7.1.9), encoded by Bcep1808_7611 or MetaCyc_GJNA_7702_MONOMER. KEGG R02604.
- H(+) + 2-(carboxylatomethyl)-5-oxo-2,5-dihydro-2-furoate(2-) <=> CO(2) + 5-oxo-4,5-dihydro-2-furylacetate in the intracellular. 4-Carboxymuconolactone carboxy-lyase (EC 4.1.1.44), encoded by Bcep1808_1770 or Bcep1808_3739 or Bcep1808_4092 or Bcep1808_4650 or MetaCyc_GJNA_3820_MONOMER or MetaCyc_GJNA_4173_MONOMER or MetaCyc_GJNA_4733_MONOMER or MetaCyc_GJNA_5023_MONOMER or MetaCyc_GJNA_1817_MONOMER or MetaCyc_GJNA_1918_MONOMER. KEGG R03470.
- H2O + 5-oxo-4,5-dihydro-2-furylacetate <=> H(+) + 3-oxoadipate in the intracellular. 4-carboxymethylbut-3-en-4-olide enol-lactonohydrolase (EC 3.1.1.24), encoded by Bcep1808_3740 or MetaCyc_GJNA_3821_MONOMER. KEGG R02991.
- 3-oxoadipate + succinyl-CoA(5-) <=> 3-oxoadipyl-CoA(5-) + succinate(2-) in the intracellular. Succinyl-CoA:3-oxoadipate CoA-transferase (EC 2.8.3.6), encoded by Bcep1808_3742 or Bcep1808_3743. KEGG R02990.
- CoA + 3-oxoadipyl-CoA(5-) <=> acetyl-CoA(4-) + succinyl-CoA(5-) in the intracellular. Succinyl-CoA:acetyl-CoA C-acyltransferase (EC 2.3.1.-, 2.3.1.16, 2.3.1.174), encoded by Bcep1808_2825. KEGG R00829.
- CoA + acetoacetyl-CoA(4-) <=> 2 acetyl-CoA(4-) in the intracellular. Acetyl-CoA:acetyl-CoA C-acetyltransferase (EC 2.3.1.16, 2.3.1.9), encoded by Bcep1808_0519 or Bcep1808_1717 or Bcep1808_1836 or Bcep1808_2877 or Bcep1808_3594 or Bcep1808_4015 or Bcep1808_5507 or Bcep1808_5644. KEGG R00238.
- H(+) + NADH(2-) + acetyl-CoA(4-) <=> CoA + acetaldehyde + NAD(+) in the intracellular. acetaldehyde:NAD+ oxidoreductase (CoA-acetylating) (EC 1.2.1.10), encoded by Bcep1808_5385 or Bcep1808_7604 or MetaCyc_GJNA_6773_MONOMER or MetaCyc_GJNA_6875_MONOMER or MetaCyc_GJNA_5685_MONOMER or MetaCyc_GJNA_6355_MONOMER or MetaCyc_GJNA_3599_MONOMER or MetaCyc_GJNA_3624_MONOMER or MetaCyc_GJNA_3923_MONOMER or MetaCyc_GJNA_4251_MONOMER or MetaCyc_GJNA_3229_MONOMER or MetaCyc_GJNA_5468_MONOMER or MetaCyc_GJNA_7695_MONOMER. KEGG R00228.
- 5-oxo-2,5-dihydro-2-furylacetate <=> 5-oxo-4,5-dihydro-2-furylacetate in the intracellular. 5-oxo-2,5-dihydrofuran-2-acetate delta3-delat2-isomerase (EC 5.3.3.4), encoded by Bcep1808_4157 or MetaCyc_GJNA_4238_MONOMER. KEGG R04260, R06990.
- H2O + 2,3-dihydroxybenzenesulfonate + dioxygen <=> 2 H(+) + (3E)-2-oxohex-3-enedioate + HSO(3)(-) in the intracellular. 2,3-dihydroxybenzenesulfonate 2,3-dioxygenase (EC 1.13.11.2), encoded by Bcep1808_7600 or MetaCyc_GJNA_7691_MONOMER. KEGG R07795.
- 2 H(+) + cis,cis-muconate <=> catechol + dioxygen in the intracellular. Catechol:oxygen 1,2-oxidoreductase(decyclizing) (EC 1.13.11.1), encoded by Bcep1808_4158 or Bcep1808_5824 or MetaCyc_GJNA_4239_MONOMER or MetaCyc_GJNA_5912_MONOMER. KEGG R00817.
- H(+) + 2-Hydroxymuconate semialdehyde <=> H(+) + catechol + dioxygen in the intracellular. Catechol:oxygen 2,3-oxidoreductase (decyclizing) (EC 1.13.11.2), encoded by Bcep1808_7600 or MetaCyc_GJNA_7691_MONOMER. KEGG R00816.
- 2 H(+) + 3-carboxy-cis,cis-muconate(3-) <=> 3,4-dihydroxybenzoate + dioxygen in the intracellular. Protocatechuate:oxygen 3,4-oxidoreductase (decyclizing) (EC 1.13.11.3), encoded by Bcep1808_4739 or Bcep1808_4740 or MetaCyc_GJNA_4823_MONOMER or MetaCyc_GJNA_4822_MONOMER. KEGG R01631.
- H(+) + 3-carboxy-cis,cis-muconate(3-) <=> 2-(carboxylatomethyl)-5-oxo-2,5-dihydro-2-furoate(2-) in the intracellular. 2-Carboxy-2,5-dihydro-5-oxofuran-2-acetate lyase (decyclizing) (EC 5.5.1.2), encoded by Bcep1808_3741 or MetaCyc_GJNA_3822_MONOMER. KEGG R03307.
- H(+) + cis,cis-muconate <=> 5-oxo-2,5-dihydro-2-furylacetate in the intracellular. 2,5-Dihydro-5-oxofuran-2-acetate lyase (decyclizing) (EC 5.5.1.1), encoded by Bcep1808_4159 or MetaCyc_GJNA_4240_MONOMER. KEGG R03959, R06989.

Genes: Bcep1808_0521, Bcep1808_3006, Bcep1808_4573, MetaCyc_GJNA_3407_MONOMER, MetaCyc_GJNA_5150_MONOMER, MetaCyc_GJNA_5501_MONOMER, Bcep1808_0519, Bcep1808_1717, Bcep1808_1836, Bcep1808_2877, Bcep1808_3594, Bcep1808_4015, Bcep1808_5507, Bcep1808_5644, Bcep1808_5384, Bcep1808_7605, MetaCyc_GJNA_7696_MONOMER, MetaCyc_GJNA_5467_MONOMER, Bcep1808_5386, Bcep1808_7603, MetaCyc_GJNA_5741_MONOMER, Bcep1808_4164, Bcep1808_4165, Bcep1808_7593, Bcep1808_7594, Bcep1808_7595, Bcep1808_7596, Bcep1808_7597, Bcep1808_7598, Bcep1808_3744, MetaCyc_GJNA_3825_MONOMER, Bcep1808_4739, Bcep1808_4740, MetaCyc_GJNA_4823_MONOMER, MetaCyc_GJNA_4822_MONOMER, Bcep1808_3741, MetaCyc_GJNA_3822_MONOMER, Bcep1808_1770, Bcep1808_3739, Bcep1808_4092, Bcep1808_4650, MetaCyc_GJNA_3820_MONOMER, MetaCyc_GJNA_4173_MONOMER, MetaCyc_GJNA_4733_MONOMER, MetaCyc_GJNA_5023_MONOMER, MetaCyc_GJNA_1817_MONOMER, MetaCyc_GJNA_1918_MONOMER, Bcep1808_3392, Bcep1808_5069, Bcep1808_5645, Bcep1808_1838, Bcep1808_2826, Bcep1808_2976, Bcep1808_5828, MetaCyc_GJNA_5916_MONOMER, Bcep1808_2825, Bcep1808_3740, MetaCyc_GJNA_3821_MONOMER, Bcep1808_4157, MetaCyc_GJNA_4238_MONOMER, Bcep1808_4159, MetaCyc_GJNA_4240_MONOMER, Bcep1808_4158, Bcep1808_5824, MetaCyc_GJNA_4239_MONOMER, MetaCyc_GJNA_5912_MONOMER, Bcep1808_5825, Bcep1808_5826, Bcep1808_5827, Bcep1808_3742, Bcep1808_3743, Bcep1808_7600, MetaCyc_GJNA_7691_MONOMER, Bcep1808_7611, MetaCyc_GJNA_7702_MONOMER, Bcep1808_4282, Bcep1808_7607, MetaCyc_GJNA_7698_MONOMER, MetaCyc_GJNA_4312_MONOMER, MetaCyc_GJNA_4364_MONOMER, Bcep1808_7602, MetaCyc_GJNA_7693_MONOMER, Bcep1808_7606, MetaCyc_GJNA_4889_MONOMER, MetaCyc_GJNA_5469_MONOMER, MetaCyc_GJNA_7694_MONOMER, MetaCyc_GJNA_7697_MONOMER, Bcep1808_5385, Bcep1808_7604, MetaCyc_GJNA_6773_MONOMER, MetaCyc_GJNA_6875_MONOMER, MetaCyc_GJNA_5685_MONOMER, MetaCyc_GJNA_6355_MONOMER, MetaCyc_GJNA_3599_MONOMER, MetaCyc_GJNA_3624_MONOMER, MetaCyc_GJNA_3923_MONOMER, MetaCyc_GJNA_4251_MONOMER, MetaCyc_GJNA_3229_MONOMER, MetaCyc_GJNA_5468_MONOMER, MetaCyc_GJNA_7695_MONOMER, MetaCyc_GJNA_759_MONOMER